L-histidine degradation into L-glutamate in [Clostridium] aminophilum

Class: Amino-acid degradation. Proteins placed by automatic annotation (unreviewed entries).

Sub-pathway: N-formimidoyl-L-glutamate from L-histidine
Step 1 of 3: histidine ammonia-lyase (EC 4.3.1.3). Genes: hutH (SAMN04487771_10494, A0A1I0HGU4)
  L-histidine = trans-urocanate + NH4(+) [RHEA:21232]
Step 2 of 3: urocanate hydratase (EC 4.2.1.49). Genes: SAMN04487771_10496 (A0A1I0HEQ1)
  4-imidazolone-5-propanoate = trans-urocanate + H2O [RHEA:13101]
Step 3 of 3: imidazolonepropionase (EC 3.5.2.7). Genes: hutI (SAMN04487771_10497, A0A1I0HEU9)
  4-imidazolone-5-propanoate + H2O = N-formimidoyl-L-glutamate [RHEA:23660]

Sub-pathway: L-glutamate from N-formimidoyl-L-glutamate (hydrolase route)
Step 1 of 1: formimidoylglutamase (EC 3.5.3.8). Genes: hutG (SAMN04487771_100482, A0A1I0BK12)
  N-formimidoyl-L-glutamate + H2O = formamide + L-glutamate [RHEA:22492]

Not placed at a step:
Other members. Genes: SAMN04487771_10624 (A0A1I0I110)
